Pentose phosphate pathway in Methylobacterium tarhaniae

Class: Carbohydrate degradation. Proteins placed by automatic annotation (unreviewed entries).

Sub-pathway: D-ribose 5-phosphate from D-ribulose 5-phosphate (non-oxidative stage)
Step 1 of 1: ribose-5-phosphate isomerase (EC 5.3.1.6). Genes: rpiA (VQ03_23050, A0A0J6SM20)
  aldehydo-D-ribose 5-phosphate = D-ribulose 5-phosphate [RHEA:14657]

Sub-pathway: D-glyceraldehyde 3-phosphate and beta-D-fructose 6-phosphate from D-ribose 5-phosphate and D-xylulose 5-phosphate (non-oxidative stage)
Step 2 of 3: transaldolase (EC 2.2.1.2). Genes: tal (VQ03_15000, A0A0J6SXF2)
  D-sedoheptulose 7-phosphate + D-glyceraldehyde 3-phosphate = D-erythrose 4-phosphate + beta-D-fructose 6-phosphate [RHEA:17053]

Sub-pathway: D-ribulose 5-phosphate from D-glucose 6-phosphate (oxidative stage)
Step 1 of 3: glucose-6-phosphate dehydrogenase (NADP(+)) (EC 1.1.1.49); glucose-6-phosphate dehydrogenase [NAD(P)(+)] (EC 1.1.1.363). Genes: zwf (VQ03_19960, A0A0J6STM0), zwf (VQ03_19935, A0A0J6SUC9), zwf (VQ03_14990, A0A0J6T2S6)
  D-glucose 6-phosphate + NADP(+) = 6-phospho-D-glucono-1,5-lactone + NADPH + H(+) [RHEA:15841]
Step 2 of 3: 6-phosphogluconolactonase (EC 3.1.1.31). Genes: pgl (VQ03_14985, A0A0J6T234)
  6-phospho-D-glucono-1,5-lactone + H2O = 6-phospho-D-gluconate + H(+) [RHEA:12556]

Not placed at a step:
Other members. Genes: VQ03_14995 (A0A0J6T1P7)
